Pathway: Acarbose and validamycin biosynthesis - Pseudanabaena sp. ABRG5-3
KEGG pathway pser00525
Organism: Pseudanabaena sp. ABRG5-3 (Prokaryotes > Bacteria > Cyanobacteriota > Pseudanabaena)
Derived from the reference map by orthology, which does not show that the pathway is active here.
Class: Metabolism > Biosynthesis of other secondary metabolites

Reactions
* D-Glucose 1-phosphate => dTDP-glucose. dTTP + D-Glucose 1-phosphate <=> Diphosphate + dTDP-glucose (R02328, EC 2.7.7.24). Catalysed by glucose-1-phosphate thymidylyltransferase: ABRG53_2063.
* dTDP-glucose => dTDP-4-oxo-6-deoxy-D-glucose. dTDP-glucose <=> dTDP-4-oxo-6-deoxy-D-glucose + H2O (R06513, EC 4.2.1.46). Catalysed by dTDP-glucose 4,6-dehydratase: ABRG53_2061.
